Organism: Thioclava pacifica DSM 10166. Proteins placed by automatic annotation (unreviewed entries).

Sub-pathway: CO(2) and NH(3) from urea (urease route)
Step 1 of 1: urease (EC 3.5.1.5). Genes: ureC (TP2_12465, A0A074J1F3), ureB (TP2_12460, A0A074J5N4), ureA (TP2_12450, A0A074J6I4)
  urea + 2 H2O + H(+) = hydrogencarbonate + 2 NH4(+) [RHEA:20557]

Pathway: urea degradation (nitrogen metabolism) in Thioclava pacifica DSM 10166.
